Carbohydrate-active enzymes of one genome, by CAZy family (locus or protein name [GenBank protein]).
Glycoside Hydrolases (GH) in 59 proteins; GlycosylTransferases (GT) in 31 proteins; Polysaccharide Lyases (PL) in 1 proteins; Carbohydrate Esterases (CE) in 1 proteins; Auxiliary Activitys (AA) in 3 proteins; Carbohydrate-Binding Modules (CBM) in 15 proteins

GH1 (13): IGL06_002518 [XUB45713.1]; IGL06_001405 [XUB44643.1]; IGL06_000563 [XUB43825.1]; IGL06_001672 [XUB44909.1]; IGL06_001678 [XUB44915.1]; IGL06_002058 [XUB45285.1]; IGL06_000887 [XUB44128.1]; IGL06_001358 [XUB44596.1]; IGL06_002370 [XUB45594.1]; IGL06_000548 [XUB43810.1]; IGL06_001003 [XUB44244.1]; IGL06_001756 [XUB44993.1]; IGL06_002196 [XUB45420.1]
GH2 (1): IGL06_001418 [XUB44656.1]
GH3 (2): IGL06_001408 [XUB44646.1]; IGL06_001486 [XUB44724.1]
GH4 (1): IGL06_001757 [XUB44994.1]
GH13 (3): IGL06_002315 [XUB45539.1]; IGL06_001261 [XUB44500.1]; IGL06_000280 [XUB43547.1]
GH18 (1): IGL06_001873 [XUB45107.1]
GH18+CBM12 (2): IGL06_000778 [XUB44038.1]; IGL06_002009 [XUB45236.1]
GH20 (3): IGL06_000997 (fragment) [XUB44238.1]; IGL06_000996 (fragment) [XUB44237.1]; IGL06_001484 [XUB44722.1]
GH23 (3): IGL06_002270 [XUB45494.1]; IGL06_000919 [XUB44160.1]; IGL06_002553 [XUB45748.1]
GH25 (1): IGL06_000748 [XUB44008.1]
GH25+CBM50+CBM50 (1): IGL06_001589 [XUB44826.1]
GH29 (4): IGL06_000385 [XUB43649.1]; IGL06_001485 [XUB44723.1]; IGL06_000994 [XUB44235.1]; IGL06_000999 [XUB44240.1]
GH32 (1): IGL06_000944 [XUB44185.1]
GH35 (1): IGL06_000526 [XUB43788.1]
GH36 (1): IGL06_001419 [XUB44657.1]
GH38 (2): IGL06_001487 [XUB44725.1]; IGL06_002187 [XUB45411.1]
GH65 (1): IGL06_000251 [XUB43518.1]
GH73 (3): IGL06_000275 [XUB43542.1]; IGL06_001049 [XUB44289.1]; IGL06_000448 [XUB43711.1]
GH73+CBM50 (1): IGL06_001172 [XUB44411.1]
GH73+CBM50+CBM50+CBM50+CBM50+CBM50+CBM50 (1): IGL06_002383 [XUB45607.1]
GH78 (3): IGL06_000325 [XUB43589.1]; IGL06_000321 (fragment) [XUB43585.1]; IGL06_000320 (fragment) [XUB43584.1]
GH85 (1): IGL06_001928 (fragment) [XUB45161.1]
GH92 (1): IGL06_002190 [XUB45414.1]
GH123 (1): IGL06_001403 [XUB44641.1]
GH125 (1): IGL06_002188 [XUB45412.1]
GH170 (4): IGL06_000594 [XUB43856.1]; IGL06_001157 [XUB44396.1]; IGL06_001361 [XUB44599.1]; IGL06_000553 [XUB43815.1]
GHnc (1): IGL06_001598 [XUB44835.1]
GT2 (12): IGL06_000751 [XUB44011.1]; IGL06_002291 [XUB45515.1]; IGL06_000746 [XUB44006.1]; IGL06_001556 [XUB44794.1]; IGL06_000732 [XUB43992.1]; IGL06_002290 [XUB45514.1]; IGL06_002287 [XUB45511.1]; IGL06_000734 [XUB43994.1]; IGL06_001523 [XUB44761.1]; IGL06_000754 [XUB44014.1]; IGL06_000205 [XUB43472.1]; IGL06_000473 [XUB43735.1]
GT2+GT2 (1): IGL06_000744 [XUB44004.1]
GT4 (7): IGL06_002226 [XUB45450.1]; IGL06_000203 [XUB43470.1]; IGL06_000796 [XUB44056.1]; IGL06_002222 [XUB45446.1]; IGL06_000797 [XUB44057.1]; IGL06_000207 [XUB43474.1]; IGL06_001731 [XUB44968.1]
GT8 (2): IGL06_001346 [XUB44585.1]; IGL06_001345 [XUB44584.1]
GT28 (1): IGL06_000700 [XUB43961.1]
GT51 (3): IGL06_001180 [XUB44419.1]; IGL06_002184 [XUB45408.1]; IGL06_001765 [XUB45002.1]
GT119 (4): IGL06_001082 [XUB44322.1]; IGL06_000908 [XUB44149.1]; IGL06_000478 [XUB43740.1]; IGL06_001319 [XUB44558.1]
GTnc (1): IGL06_000733 [XUB43993.1]
CE9 (1): IGL06_001030 [XUB44270.1]
AA10 (3): IGL06_002012 [XUB45239.1]; IGL06_000779 [XUB44039.1]; IGL06_002011 [XUB45238.1]
CBM5 (2): IGL06_001933 [XUB45166.1]; IGL06_001872 (fragment) [XUB45106.1]
CBM16 (1): IGL06_001455 [XUB44693.1]
CBM32 (1): IGL06_001927 [XUB45160.1]
CBM32+PL8 (1): IGL06_000788 [XUB44048.1]
CBM34+GH13 (1): IGL06_001294 [XUB44533.1]
CBM50 (4): IGL06_000939 [XUB44180.1]; IGL06_002111 [XUB45338.1]; IGL06_001112 [XUB44352.1]; IGL06_001024 [XUB44265.1]

The entry described above is Enterococcus sp. DIV2399.